Pathway: Quorum sensing - Methylobacterium radiotolerans
KEGG pathway mrd02024
Organism: Methylobacterium radiotolerans (Prokaryotes > Bacteria > Alphaproteobacteria > Methylobacterium)
Derived from the reference map by orthology, which does not show that the pathway is active here.
Class: Cellular Processes > Cellular community - prokaryotes

Quorum sensing (QS) is a regulatory system that allows bacteria to share information about cell density and adjust gene expression accordingly. All QS bacteria produce and release chemical signal molecules called autoinducers (AIs) that increase in concentration as a function of cell density. The most commonly studied AIs belong to one of the following three categories: acylated homoserine lactones, also referred to as AI-1, used by Gram-negative bacteria; peptide signals, used by Gram-positive bacteria; and AI-2, used by both Gram-negative and Gram-positive bacteria. QS can be divided into at least 4 steps: production of AIs by the bacterial cell; release of AIs, either actively or passively, into the surrounding environment; recognition of AIs by specific receptors; and leading to changes in gene regulation once they exceed a threshold concentration. The processes controlled by QS include virulence, competence, conjugation, antibiotic production, motility, sporulation, and biofilm formation.

Interactions and regulation (reference wiring, genes placed by orthology)
- Key: -> activation, -| inhibition, => induced expression, =| repressed expression, --- binding, -+- dissociation, ..> indirect effect, -/- lost interaction, ... state change.
- Mrad2831_4020 [bjaI] group (Mrad2831_4020 [bjaI], Mrad2831_5763 [bjaI], Mrad2831_6377 [bjaI], Mrad2831_6407 [bjaI]) is linked to Mrad2831_5762 [bjaR1]/Mrad2831_6378 [bjaR1]/Mrad2831_6408 [bjaR1] via N-(4-Coumaroyl)-L-homoserine lactone
- Mrad2831_5762 [bjaR1]/Mrad2831_6378 [bjaR1]/Mrad2831_6408 [bjaR1] => Mrad2831_4020 [bjaI] group
- Mrad2831_0324 [crp]/Mrad2831_2689 [crp]/Mrad2831_2874 [crp] => Mrad2831_3128 [zur]

Genes
- Mrad2831_1493: RNA chaperone Hfq [K03666]
- Mrad2831_3102: anthranilate synthase component I [K01657; EC 4.1.3.27]
- Mrad2831_3101: glutamine amidotransferase of anthranilate synthase [K01658; EC 4.1.3.27]
- Mrad2831_2036: glycosyl transferase family 28 [K18101; EC 2.4.1.-]
- Mrad2831_1578: rhamnosyltransferase [K12990; EC 2.4.1.-]
- Mrad2831_2694: phospho-2-dehydro-3-deoxyheptonate aldolase [K01626; EC 2.5.1.54]
- Mrad2831_1148: phenazine biosynthesis protein PhzF family [K06998; EC 5.3.3.17]
- Mrad2831_0204: two component transcriptional regulator, winged helix family [K07667]
- Mrad2831_2761: two component transcriptional regulator, winged helix family [K07667]
- Mrad2831_4020: autoinducer synthesis protein [K18096; EC 2.3.1.228, 2.3.1.229, 2.3.1.-]
- Mrad2831_5763: autoinducer synthesis protein [K18096; EC 2.3.1.228, 2.3.1.229, 2.3.1.-]
- Mrad2831_6377: putative autoinducer synthesis protein [K18096; EC 2.3.1.228, 2.3.1.229, 2.3.1.-]
- Mrad2831_6407: putative autoinducer synthesis protein [K18096; EC 2.3.1.228, 2.3.1.229, 2.3.1.-]
- Mrad2831_5762: transcriptional regulator, LuxR family [K18098]
- Mrad2831_6378: transcriptional regulator, LuxR family [K18098]
- Mrad2831_6408: transcriptional regulator, LuxR family [K18098]
- Mrad2831_1248: extracellular solute-binding protein family 1 [K02055]
- Mrad2831_3232: extracellular solute-binding protein family 1 [K02055]
- Mrad2831_3943: ABC spermidine/putrescine transporter, periplasmic ligand binding protein [K02055]
- Mrad2831_1250: binding-protein-dependent transport systems inner membrane component [K02053]
- Mrad2831_3230: binding-protein-dependent transport systems inner membrane component [K02053]
- Mrad2831_3945: binding-protein-dependent transport systems inner membrane component [K02053]
- Mrad2831_1249: binding-protein-dependent transport systems inner membrane component [K02054]
- Mrad2831_3231: binding-protein-dependent transport systems inner membrane component [K02054]
- Mrad2831_3944: binding-protein-dependent transport systems inner membrane component [K02054]
- Mrad2831_1247: ABC transporter related [K02052]
- Mrad2831_3229: spermidine/putrescine ABC transporter ATPase subunit [K02052]
- Mrad2831_3942: ABC transporter related [K02052]
- Mrad2831_0057: extracellular ligand-binding receptor [K01999]
- Mrad2831_0299: Extracellular ligand-binding receptor [K01999]
- Mrad2831_0329: putative ABC transport protein substrate-binding component [K01999]
- Mrad2831_1435: conserved hypothetical protein [K01999]
- Mrad2831_1774: Extracellular ligand-binding receptor [K01999]
- Mrad2831_1815: Extracellular ligand-binding receptor [K01999]
- Mrad2831_1936: extracellular ligand-binding receptor [K01999]
- Mrad2831_2254: Extracellular ligand-binding receptor [K01999]
- Mrad2831_2901: Extracellular ligand-binding receptor [K01999]
- Mrad2831_2965: Extracellular ligand-binding receptor [K01999]
- Mrad2831_3303: Extracellular ligand-binding receptor [K01999]
- Mrad2831_3403: Extracellular ligand-binding receptor [K01999]
- Mrad2831_3766: Extracellular ligand-binding receptor [K01999]
- Mrad2831_3789: Leu/Ile/Val-binding protein family [K01999]
- Mrad2831_4022: Extracellular ligand-binding receptor [K01999]
- Mrad2831_4419: putative amidase expression-regulating protein [K01999]
- Mrad2831_5833: Extracellular ligand-binding receptor [K01999]
- Mrad2831_5857: Extracellular ligand-binding receptor [K01999]
- Mrad2831_6014: Extracellular ligand-binding receptor [K01999]
- Mrad2831_0058: inner-membrane translocator [K01997]
- Mrad2831_0298: inner-membrane translocator [K01997]
- Mrad2831_1437: inner-membrane translocator [K01997]
- Mrad2831_1816: inner-membrane translocator [K01997]
- Mrad2831_2249: inner-membrane translocator [K01997]
- Mrad2831_2900: inner-membrane translocator [K01997]
- Mrad2831_3304: inner-membrane translocator [K01997]
- Mrad2831_5834: inner-membrane translocator [K01997]
- Mrad2831_5858: inner-membrane translocator [K01997]
- Mrad2831_6015: inner-membrane translocator [K01997]
- Mrad2831_0059: inner-membrane translocator [K01998]
- Mrad2831_0297: ABC transporter related [K01995, K01998]
- Mrad2831_1436: inner-membrane translocator [K01998]
- Mrad2831_1817: inner-membrane translocator [K01998]
- Mrad2831_2250: inner-membrane translocator [K01998]
- Mrad2831_2899: ABC transporter related [K01995, K01996, K01998]
- Mrad2831_3305: ABC transporter related [K01995, K01996, K01998]
- Mrad2831_5835: inner-membrane translocator [K01998]
- Mrad2831_5859: inner-membrane translocator [K01998]
- Mrad2831_6016: ABC transporter related [K01995, K01998]
- Mrad2831_0055: ABC transporter related [K01995]
- Mrad2831_1438: ABC transporter related [K01995]
- Mrad2831_2251: ABC transporter related [K01995]
- Mrad2831_5836: ABC transporter related [K01995]
- Mrad2831_5860: ABC transporter related [K01995]
- Mrad2831_6107: ABC transporter related [K01995]
- Mrad2831_0056: ABC transporter related [K01996]
- Mrad2831_0296: ABC transporter related [K01996]
- Mrad2831_1434: ABC transporter related [K01996]
- Mrad2831_2252: ABC transporter related [K01996]
- Mrad2831_5837: ABC transporter related [K01996]
- Mrad2831_5861: ABC transporter related [K01996]
- Mrad2831_6017: ABC transporter related [K01996]
- Mrad2831_5972: Enoyl-CoA hydratase/isomerase [K13816]
- Mrad2831_0559: AMP-dependent synthetase and ligase [K01897; EC 6.2.1.3]
- Mrad2831_1613: response regulator receiver modulated metal dependent phosphohydrolase [K13815]
- Mrad2831_2085: response regulator receiver modulated metal dependent phosphohydrolase [K13815]
- Mrad2831_0324: transcriptional regulator, Crp/Fnr family [K10914]
- Mrad2831_2689: cyclic nucleotide-binding protein [K10914]
- Mrad2831_2874: cyclic nucleotide-binding protein [K10914]
- Mrad2831_3128: ferric uptake regulator, Fur family [K09823]
- Mrad2831_3958: riboflavin biosynthesis protein RibD [K11752; EC 3.5.4.26, 1.1.1.193]
- Mrad2831_1296: protein of unknown function DUF606 [K09936]
- Mrad2831_3721: protein of unknown function DUF606 [K09936]
- Mrad2831_4220: protein of unknown function DUF606 [K09936]
- Mrad2831_4917: protein of unknown function DUF606 [K09936]
- Mrad2831_4918: protein of unknown function DUF606 [K09936]
- Mrad2831_4316: RND efflux system, outer membrane lipoprotein, NodT family [K18139]
- Mrad2831_2885: extracellular solute-binding protein family 5 [K15580]
- Mrad2831_2886: binding-protein-dependent transport systems inner membrane component [K15581]
- Mrad2831_2887: binding-protein-dependent transport systems inner membrane component [K15582]
- Mrad2831_0655: extracellular solute-binding protein family 5 [K02035]
- Mrad2831_0900: 4-phytase [K02035]
- Mrad2831_1971: extracellular solute-binding protein family 5 [K02035]
- Mrad2831_2830: extracellular solute-binding protein family 5 [K02035]
- Mrad2831_3055: extracellular solute-binding protein family 5 [K02035]
- Mrad2831_3221: extracellular solute-binding protein family 5 [K02035]
- Mrad2831_3602: extracellular solute-binding protein family 5 [K02035]
- Mrad2831_4251: extracellular solute-binding protein family 5 [K02035]
- Mrad2831_4366: extracellular solute-binding protein family 5 [K02035]
- Mrad2831_4381: extracellular solute-binding protein family 5 [K02035]
- Mrad2831_4438: extracellular solute-binding protein family 5 [K02035]
- Mrad2831_4474: extracellular solute-binding protein family 5 [K02035]
- Mrad2831_4579: extracellular solute-binding protein family 5 [K02035]
- Mrad2831_4745: extracellular solute-binding protein family 5 [K02035]
- Mrad2831_4764: extracellular solute-binding protein family 5 [K02035]
- Mrad2831_5083: 4-phytase [K02035]
- Mrad2831_5806: extracellular solute-binding protein family 5 [K02035]
- Mrad2831_5818: extracellular solute-binding protein family 5 [K02035]
- Mrad2831_0656: binding-protein-dependent transport systems inner membrane component [K02033]
- Mrad2831_2831: binding-protein-dependent transport systems inner membrane component [K02033]
- Mrad2831_3220: binding-protein-dependent transport systems inner membrane component [K02033]
- Mrad2831_4367: binding-protein-dependent transport systems inner membrane component [K02033]
- Mrad2831_4380: binding-protein-dependent transport systems inner membrane component [K02033]
- Mrad2831_4475: binding-protein-dependent transport systems inner membrane component [K02033]
- Mrad2831_4580: binding-protein-dependent transport systems inner membrane component [K02033]
- Mrad2831_4763: binding-protein-dependent transport systems inner membrane component [K02033]
- Mrad2831_5082: binding-protein-dependent transport systems inner membrane component [K02033]
- Mrad2831_0657: binding-protein-dependent transport systems inner membrane component [K02034]
- Mrad2831_2832: binding-protein-dependent transport systems inner membrane component [K02034]
- Mrad2831_3219: binding-protein-dependent transport systems inner membrane component [K02034]
- Mrad2831_4368: binding-protein-dependent transport systems inner membrane component [K02034]
- Mrad2831_4379: binding-protein-dependent transport systems inner membrane component [K02034]
- Mrad2831_4476: binding-protein-dependent transport systems inner membrane component [K02034]
- Mrad2831_4581: binding-protein-dependent transport systems inner membrane component [K02034]
- Mrad2831_4762: binding-protein-dependent transport systems inner membrane component [K02034]
- Mrad2831_5081: binding-protein-dependent transport systems inner membrane component [K02034]
- Mrad2831_0659: oligopeptide/dipeptide ABC transporter, ATPase subunit [K02031]
- Mrad2831_2828: ABC transporter related [K02031, K02032]
- Mrad2831_3218: ABC transporter related [K02031, K02032]
- Mrad2831_4369: oligopeptide/dipeptide ABC transporter, ATPase subunit [K02031]
- Mrad2831_4377: ABC transporter related [K02031, K02032]
- Mrad2831_4477: oligopeptide/dipeptide ABC transporter, ATPase subunit [K02031]
- Mrad2831_4582: ABC transporter related [K02031, K02032]
- Mrad2831_4761: oligopeptide/dipeptide ABC transporter, ATPase subunit [K02031]
- Mrad2831_5080: oligopeptide/dipeptide ABC transporter, ATPase subunit [K02031]
- Mrad2831_0658: oligopeptide/dipeptide ABC transporter, ATPase subunit [K02032]
- Mrad2831_4370: oligopeptide/dipeptide ABC transporter, ATPase subunit [K02032]
- Mrad2831_4478: oligopeptide/dipeptide ABC transporter, ATPase subunit [K02032]
- Mrad2831_4760: oligopeptide/dipeptide ABC transporter, ATPase subunit [K02032]
- Mrad2831_5079: ABC transporter related [K02032]
- Mrad2831_3503: 60 kDa inner membrane insertion protein [K03217]
- Mrad2831_2276: protein-export membrane protein SecD [K12257]
- Mrad2831_3846: preprotein translocase, SecE subunit [K03073]
- Mrad2831_3106: preprotein translocase, SecG subunit [K03075]
- Mrad2831_2198: preprotein translocase, SecY subunit [K03076]
- Mrad2831_2275: preprotein translocase, YajC subunit [K03210]
- Mrad2831_0737: preprotein translocase, SecA subunit [K03070; EC 7.4.2.8]
- Mrad2831_5338: signal recognition particle-docking protein FtsY [K03110]
- Mrad2831_3712: protein-export protein SecB [K03071]
- Mrad2831_3618: signal recognition particle protein [K03106; EC 3.6.5.4]

Compounds on the reference map, across all species
Oxygen; Orthophosphate; Sulfate; Succinate semialdehyde; 4-Aminobutanoate; L-Noradrenaline; L-Adrenaline; L-Fucose; N-Butyryl-L-homoserine lactone; N-(3-Oxooctanoyl)homoserine lactone; N-Heptanoylhomoserine lactone; N-(3-Hydroxy-7-cis-tetradecenoyl)homoserine lactone; 2-Heptyl-3-hydroxy-quinolone; AI-2; 3',5'-Cyclic diGMP; CAI-1; N-Acyl-L-homoserine lactone; cis-11-Methyl-2-dodecenoic acid; 2-Heptyl-4(1H)-quinolone; N-(4-Coumaroyl)-L-homoserine lactone; (4S)-4-Hydroxy-5-phosphooxypentane-2,3-dione; N-(3-Hydroxybutanoyl)-L-homoserine lactone; N-Hexanoyl-L-homoserine lactone; N-(3-Oxohexanoyl)-L-homoserine lactone; N-Octanoyl-L-homoserine lactone; N-3-Hydroxyoctanoyl-L-homoserine lactone; N-3-Oxo-dodecanoyl-L-homoserine lactone; cis-2-Dodecenoic acid; AIP-1; CSP; CSP; Blp; SHP2; SHP3; cCF10; iCF10; cAD1; iAD1; ComX pheromone; PhrA pentapeptide; PhrC pentapeptide; PhrE pentapeptide; PhrF pentapeptide; PhrG pentapeptide; PhrH pentapeptide; PhrK pentapeptide; NprX peptide; PapR peptide; AIP-2; AIP-3; AIP-4; AgrD peptide; AgrD1 peptide; GBAP; R-THMF

Related pathways
- Phenazine biosynthesis; Flagellar assembly
